Fatty acid beta-oxidation in Microlunatus soli

Class: Lipid metabolism. Proteins placed by automatic annotation (unreviewed entries).

Member: 3-hydroxyacyl-CoA dehydrogenase (EC 1.1.1.35). Genes: SAMN04489812_6144 (A0A1H2AQI3)
  a (3S)-3-hydroxyacyl-CoA + NAD(+) = a 3-oxoacyl-CoA + NADH + H(+) [RHEA:22432]
